One subsystem of EMBL GEMs Microbulbifer thermotolerans DAU221, a genome-scale metabolic model of Microbulbifer thermotolerans DAU221: 70 reactions and 5 genes.
The model file names no subsystems; reactions are grouped by the subsystem or pathway that their identifiers have in BiGG, VMH, KEGG or MetaCyc, so a group may be only a fragment of its pathway.

- Acetate [extracellular space] ⇌ Acetate [periplasm]. Acetate transport via diffusion (extracellular to periplasm), encoded by A3224_RS14190 [WP_067156005_1].
- Adenine [extracellular space] ⇌ Adenine [periplasm]. Adenine transport via diffusion (extracellular to periplasm), no gene assigned.
- D-Alanyl-D-alanine [extracellular space] ⇌ D-Alanyl-D-alanine [periplasm]. D-alanyl-D-alanine (DalaDala) transport via diffusion (extracellular to periplasm), no gene assigned.
- L-Arabinose [extracellular space] ⇌ L-Arabinose [periplasm]. L-arabinose transport via diffusion (extracellular to periplasm), no gene assigned.
- L-Asparagine [extracellular space] ⇌ L-Asparagine [periplasm]. L-asparagine transport via diffusion (extracellular to periplasm), no gene assigned.
- Arsenite [extracellular space] ⇌ Arsenite [periplasm]. Arsenite transport via diffusion (extracellular to periplasm), no gene assigned.
- L-Aspartate [extracellular space] ⇌ L-Aspartate [periplasm]. L-aspartate transport via diffusion (extracellular to periplasm), no gene assigned.
- Butyrate (n-C4:0) [extracellular space] ⇌ Butyrate (n-C4:0) [periplasm]. Butyrate transport via diffusion (extracellular to periplasm), encoded by A3224_RS14190 [WP_067156005_1].
- Calcium [extracellular space] ⇌ Calcium [periplasm]. Calcium (Ca+2) transport via diffusion (extracellular to periplasm) (EC 3.6.3.8), encoded by A3224_RS14190 [WP_067156005_1].
- Cadmium [extracellular space] ⇌ Cadmium [periplasm]. Cadmium (Cd+2) transport via diffusion (extracellular to periplasm), encoded by A3224_RS14190 [WP_067156005_1].
- Chloride [extracellular space] ⇌ Chloride [periplasm]. Chloride (Cl-1) transport via diffusion (extracellular to periplasm), encoded by A3224_RS14190 [WP_067156005_1].
- CO2 [extracellular space] ⇌ CO2 [periplasm]. CO2 transport via diffusion (extracellular to periplasm), encoded by A3224_RS14190 [WP_067156005_1].
- Co2+ [extracellular space] ⇌ Co2+ [periplasm]. Cobalt (Co+2) transport via diffusion (extracellular to periplasm), encoded by A3224_RS14190 [WP_067156005_1].
- Cu2+ [extracellular space] ⇌ Cu2+ [periplasm]. Copper (Cu+2) transport via diffusion (extracellular to periplasm), encoded by A3224_RS14190 [WP_067156005_1].
- Cu+ [extracellular space] ⇌ Cu+ [periplasm]. Copper (Cu+1) transport via diffusion (extracellular to periplasm), encoded by A3224_RS14190 [WP_067156005_1].
- L-Cysteine [extracellular space] ⇌ L-Cysteine [periplasm]. L-cysteine transport via diffusion (extracellular to periplasm), no gene assigned.
- D-Alanine [extracellular space] ⇌ D-Alanine [periplasm]. D-Alanine transport via diffusion (extracellular to periplasm), no gene assigned.
- D Arabinose [extracellular space] ⇌ D Arabinose [periplasm]. D-arabinose transport via diffusion (extracellular to periplasm), encoded by WP_067158047.1.
- Decanoate (n-C10:0) [extracellular space] ⇌ Decanoate (n-C10:0) [periplasm]. Decanoate transport via diffusion (extracellular to periplasm), no gene assigned.
- Ethanolamine [extracellular space] ⇌ Ethanolamine [periplasm]. Ethanolamine transport via diffusion (extracellular), no gene assigned.
- Ethanol [extracellular space] ⇌ Ethanol [periplasm]. Ethanol transport via diffusion (extracellular to periplasm), encoded by A3224_RS14190 [WP_067156005_1].
- Fe2+ [extracellular space] ⇌ Fe2+ [periplasm]. Iron (II) transport via diffusion (extracellular to periplasm), encoded by A3224_RS14190 [WP_067156005_1].
- Fe3+ [extracellular space] ⇌ Fe3+ [periplasm]. Iron (III) transport via diffusion (extracellular to periplasm), encoded by A3224_RS14190 [WP_067156005_1].
- Formate [extracellular space] ⇌ Formate [periplasm]. Formate transport via diffusion (extracellular to periplasm), encoded by A3224_RS14190 [WP_067156005_1].
- Sn-Glycero-3-phosphocholine [extracellular space] ⇌ Sn-Glycero-3-phosphocholine [periplasm]. Glycero-3-phosphocholine transport via diffusion (extracellular to periplasm), no gene assigned.
- Sn-Glycero-3-phosphoethanolamine [extracellular space] ⇌ Sn-Glycero-3-phosphoethanolamine [periplasm]. Glycero-3-phosphoethanolamine transport via diffusion (extracellular to periplasm), no gene assigned.
- Sn-Glycero-3-phospho-1-inositol [extracellular space] ⇌ Sn-Glycero-3-phospho-1-inositol [periplasm]. Glycero-3-phospho-1-inositol transport via diffusion (extracellular to periplasm), no gene assigned.
- Glycerophosphoserine [extracellular space] ⇌ Glycerophosphoserine [periplasm]. Glycerophosphserine transport via diffusion (extracellular to periplasm), no gene assigned.
- D-Galactonate [extracellular space] ⇌ D-Galactonate [periplasm]. D-galactonate transport via diffusion (extracellular to periplasm), no gene assigned.
- D-Galactose [extracellular space] ⇌ D-Galactose [periplasm]. D-galactose transport via diffusion (extracellular to periplasm), no gene assigned.
- D-Galacturonate [extracellular space] ⇌ D-Galacturonate [periplasm]. D-galacturonate transport via diffusion (extracellular to periplasm), encoded by A3224_RS14190 [WP_067156005_1].
- D-Gluconate [extracellular space] ⇌ D-Gluconate [periplasm]. D-gluconate transport via diffusion (extracellular to periplasm), no gene assigned.
- D-Glucose [extracellular space] ⇌ D-Glucose [periplasm]. Glucose transport via diffusion (extracellular to periplasm), no gene assigned.
- D-Glucuronate [extracellular space] ⇌ D-Glucuronate [periplasm]. D-glucuronat transport via diffusion (extracellular to periplasm), encoded by A3224_RS14190 [WP_067156005_1].
- L-Glutamine [extracellular space] ⇌ L-Glutamine [periplasm]. L-glutamine transport via diffusion (extracellular to periplasm), no gene assigned.
- L-Glutamate [extracellular space] ⇌ L-Glutamate [periplasm]. L-glutamate transport via diffusion (extracellular to periplasm), no gene assigned.
- Glycerol [extracellular space] ⇌ Glycerol [periplasm]. Glycerol transport via diffusion (extracellular to periplasm), encoded by A3224_RS14190 [WP_067156005_1].
- H2O [extracellular space] ⇌ H2O [periplasm]. H2O transport via diffusion (extracellular to periplasm), encoded by A3224_RS03405 [WP_067151507_1] or A3224_RS07340 [WP_067153010_1] or A3224_RS14190 [WP_067156005_1] (can also be spontaneous).
- H2 [extracellular space] ⇌ H2 [periplasm]. Hydrogen transport via diffusion (extracellular to periplasm), encoded by A3224_RS14190 [WP_067156005_1].
- H+ [extracellular space] ⇌ H+ [periplasm]. Proton transport via diffusion (extracellular to periplasm), encoded by A3224_RS14190 [WP_067156005_1].
- Hypoxanthine [extracellular space] ⇌ Hypoxanthine [periplasm]. Hypoxanthine transport via diffusion (extracellular to periplasm), encoded by A3224_RS14190 [WP_067156005_1].
- L-Isoleucine [extracellular space] ⇌ L-Isoleucine [periplasm]. L-isoleucine transport via diffusion (extracellular to periplasm), encoded by A3224_RS14190 [WP_067156005_1].
- Isethionic acid [extracellular space] ⇌ Isethionic acid [periplasm]. Isethionate transport via diffusion (extracellular to periplasm), encoded by A3224_RS14190 [WP_067156005_1].
- Potassium [extracellular space] ⇌ Potassium [periplasm]. Potassium transport via diffusion (extracellular to periplasm), encoded by A3224_RS14190 [WP_067156005_1].
- L-Leucine [extracellular space] ⇌ L-Leucine [periplasm]. L-leucine transport via diffusion (extracellular to periplasm), encoded by A3224_RS14190 [WP_067156005_1].
- L-Lysine [extracellular space] ⇌ L-Lysine [periplasm]. L-lysine transport via diffusion (extracellular to periplasm), encoded by A3224_RS14190 [WP_067156005_1].
- Melibiose [extracellular space] ⇌ Melibiose [periplasm]. Melibiose transport via diffusion (extracellular to periplasm), no gene assigned.
- Methanol [extracellular space] ⇌ Methanol [periplasm]. Methanol transport via diffusion (extracellular to periplasm), encoded by A3224_RS14190 [WP_067156005_1].
- Magnesium [extracellular space] ⇌ Magnesium [periplasm]. Magnesium (Mg+2) transport via diffusion (extracellular to periplasm), encoded by A3224_RS14190 [WP_067156005_1].
- Mn2+ [extracellular space] ⇌ Mn2+ [periplasm]. Manganese (Mn+2) transport via diffusion (extracellular to periplasm), encoded by A3224_RS14190 [WP_067156005_1].
- Molybdate [extracellular space] ⇌ Molybdate [periplasm]. Molybdate transport via diffusion (extracellular to periplasm), encoded by A3224_RS14190 [WP_067156005_1].
- Nitrous oxide [extracellular space] ⇌ Nitrous oxide [periplasm]. Nitrious oxide transport via diffusion (extracellular to periplasm), no gene assigned.
- Sodium [extracellular space] ⇌ Sodium [periplasm]. Sodium transport via diffusion (extracellular to periplasm), encoded by A3224_RS14190 [WP_067156005_1].
- Ammonium [extracellular space] ⇌ Ammonium [periplasm]. Ammonia transport via diffusion (extracellular to periplasm), encoded by A3224_RS14190 [WP_067156005_1] (can also be spontaneous).
- Nickel [extracellular space] ⇌ Nickel [periplasm]. Nickel transport via diffusion (extracellular to periplasm), encoded by A3224_RS14190 [WP_067156005_1].
- Nitrite [extracellular space] ⇌ Nitrite [periplasm]. Nitrite transport via diffusion (extracellular to periplasm), encoded by A3224_RS14190 [WP_067156005_1].
- Nitrate [extracellular space] ⇌ Nitrate [periplasm]. Nitrate transport via diffusion (extracellular to periplasm), encoded by A3224_RS14190 [WP_067156005_1].
- Octanoate (n-C8:0) [extracellular space] ⇌ Octanoate (n-C8:0) [periplasm]. Octanoate transport via diffusion (extracellular to periplasm), no gene assigned.
- Phosphate [extracellular space] ⇌ Phosphate [periplasm]. Phosphate transport via diffusion (extracellular to periplasm), encoded by A3224_RS14190 [WP_067156005_1].
- Propionate (n-C3:0) [extracellular space] ⇌ Propionate (n-C3:0) [periplasm]. Propionate transport via diffusion, encoded by A3224_RS14190 [WP_067156005_1].
- L-Prolinylglycine [extracellular space] ⇌ L-Prolinylglycine [periplasm]. L-Prolinylglycine transport via diffusion (extracellular to periplasm), no gene assigned.
- Putrescine [extracellular space] ⇌ Putrescine [periplasm]. Putrescine transport via diffusion (extracellular to periplasm), no gene assigned.
- Pyruvate [extracellular space] ⇌ Pyruvate [periplasm]. Pyruvate transport via diffusion (extracellular to periplasm), encoded by A3224_RS14190 [WP_067156005_1].
- Raffinose [extracellular space] ⇌ Raffinose [periplasm]. Raffinose transport transport via diffusion extracellular to periplasm, encoded by WP_067158047.1.
- Sulfate [extracellular space] ⇌ Sulfate [periplasm]. Sulfate transport via diffusion (extracellular to periplasm), encoded by A3224_RS14190 [WP_067156005_1].
- Sucrose [extracellular space] ⇌ Sucrose [periplasm]. Sucrose transport transport via diffusion (extracellular to periplasm), no gene assigned.
- Sucrose [periplasm] → Sucrose [cytosol]. Sucrose transport via permease, encoded by WP_082817594.1.
- Taurine [extracellular space] ⇌ Taurine [periplasm]. Taurine transport via diffusion (extracellular to periplasm), encoded by A3224_RS14190 [WP_067156005_1].
- L-Valine [extracellular space] ⇌ L-Valine [periplasm]. L-valine transport via diffusion (extracellular to periplasm), encoded by A3224_RS14190 [WP_067156005_1].
- Zinc [extracellular space] ⇌ Zinc [periplasm]. Zinc (Zn+2) transport via diffusion (extracellular to periplasm), encoded by A3224_RS14190 [WP_067156005_1].

Genes: A3224_RS14190, WP_067158047.1, A3224_RS03405, A3224_RS07340, WP_082817594.1

Subsystem: Transport, Outer Membrane Porin